A KEGG organism pathway
Organism: Carnobacterium maltaromaticum (Prokaryotes > Bacteria > Bacilli > Carnobacterium)
Derived from the reference map by orthology, which does not show that the pathway is active here.

Interactions and regulation (reference wiring, genes placed by orthology):
* Key: -> activation, -| inhibition, => induced expression, =| repressed expression, --- binding, -+- dissociation, ..> indirect effect, -/- lost interaction, ... state change.
* BN424_743 [agrC] -> agrA (phosphorylation)
* agrA => agrA; BN424_743 [agrC]
* Oxygen -> ciaH
* ciaH -> ciaR (phosphorylation)
* luxS is linked to R-THMF (relation type not given)

Genes:
* luxS (BN424_55): S-ribosylhomocysteine lyase [K07173; EC 4.4.1.21]
* BN424_1685: chorismate binding enzyme family protein [K01657; EC 4.1.3.27]
* pabA (BN424_1684): glutamine amidotransferase of anthranilate synthase/aminodeoxychorismate synthase family protein [K01658; EC 4.1.3.27]
* kdpE (BN424_666): response regulator [K07667]
* gadB (BN424_345): glutamate decarboxylase [K01580; EC 4.1.1.15]
* gadB (BN424_3596): glutamate decarboxylase [K01580; EC 4.1.1.15]
* gadB (BN424_690): glutamate decarboxylase [K01580; EC 4.1.1.15]
* tyrP (BN424_2874): amino acid permease family protein [K20265]
* gadC (BN424_347): glutamate/gamma-aminobutyrate antiporter [K20265]
* gadC (BN424_3598): glutamate/gamma-aminobutyrate antiporter [K20265]
* potD2 (BN424_3498): bacterial extracellular solute-binding family protein [K02055]
* potC2 (BN424_3500): binding--dependent transport system inner membrane component family protein [K02053]
* potB (BN424_3501): binding--dependent transport system inner membrane component family protein [K02054]
* potA2 (BN424_3499): polyamine ABC transporter, ATP-binding family protein [K02052]
* livJ (BN424_828): receptor ligand binding region family protein [K01999]
* livH (BN424_829): branched-chain amino acid transport system / permease component family protein [K01997]
* livM (BN424_830): branched-chain amino acid transport system / permease component family protein [K01998]
* livG (BN424_831): ABC transporter family protein [K01995]
* livF (BN424_832): ABC transporter family protein [K01996]
* BN424_743: putative membrane protein [K07706; EC 2.7.13.3]
* agrA (BN424_744): accessory gene regulator protein A [K07707]
* ciaH (BN424_2994): his Kinase A domain protein [K14982; EC 2.7.13.3]
* ciaR (BN424_2995): response regulator [K14983]
* oppA (BN424_1168): bacterial extracellular solute-binding s, 5 Middle family protein [K15580]
* oppA (BN424_1169): bacterial extracellular solute-binding s, 5 Middle family protein [K15580]
* oppA2 (BN424_1263): bacterial extracellular solute-binding s, 5 Middle family protein [K15580]
* oppA (BN424_1936): bacterial extracellular solute-binding s, 5 Middle family protein [K15580]
* oppA (BN424_252): bacterial extracellular solute-binding s, 5 Middle family protein [K15580]
* oppA3 (BN424_454): bacterial extracellular solute-binding s, 5 Middle family protein [K15580]
* oppA (BN424_931): bacterial extracellular solute-binding s, 5 Middle family protein [K15580]
* oppB (BN424_2393): binding--dependent transport system inner membrane component family protein [K15581]
* oppC (BN424_2392): binding--dependent transport system inner membrane component family protein [K15582]
* oppD2 (BN424_2391): oligopeptide/dipeptide ABC transporter,ATP-binding, C-terminal domain protein [K15583]
* nikE (BN424_2390): oligopeptide/dipeptide ABC transporter,ATP-binding, C-terminal domain protein [K10823]
* BN424_2969: binding--dependent transport system inner membrane component family protein [K02034]
* lacD (BN424_2490): tagatose 1,6-diphosphate aldolase [K01635; EC 4.1.2.40]
* lacD (BN424_811): tagatose 1,6-diphosphate aldolase [K01635; EC 4.1.2.40]
* yidC (BN424_2116): membrane insertase, YidC/Oxa1 family domain protein [K03217]
* yidC (BN424_3657): membrane insertase, YidC/Oxa1 family domain protein [K03217]
* secE (BN424_3468): preprotein translocase, SecE subunit [K03073]
* secG (BN424_873): preprotein translocase, SecG subunit [K03075]
* secY (BN424_3418): preprotein translocase, SecY subunit [K03076]
* yajC (BN424_2075): preprotein translocase, YajC subunit [K03210]
* secA (BN424_2734): preprotein translocase, SecA subunit [K03070; EC 7.4.2.8]
* ftsY (BN424_1476): signal recognition particle-docking protein FtsY [K03110]
* ffh (BN424_1478): signal recognition particle protein [K03106; EC 3.6.5.4]

Compounds on the reference map, across all species:
Oxygen; Orthophosphate; Sulfate; Succinate semialdehyde; 4-Aminobutanoate; L-Noradrenaline; L-Adrenaline; L-Fucose; N-Butyryl-L-homoserine lactone; N-(3-Oxooctanoyl)homoserine lactone; N-Heptanoylhomoserine lactone; N-(3-Hydroxy-7-cis-tetradecenoyl)homoserine lactone; 2-Heptyl-3-hydroxy-quinolone; AI-2; 3',5'-Cyclic diGMP; CAI-1; N-Acyl-L-homoserine lactone; cis-11-Methyl-2-dodecenoic acid; 2-Heptyl-4(1H)-quinolone; N-(4-Coumaroyl)-L-homoserine lactone; (4S)-4-Hydroxy-5-phosphooxypentane-2,3-dione; N-(3-Hydroxybutanoyl)-L-homoserine lactone; N-Hexanoyl-L-homoserine lactone; N-(3-Oxohexanoyl)-L-homoserine lactone; N-Octanoyl-L-homoserine lactone; N-3-Hydroxyoctanoyl-L-homoserine lactone; N-3-Oxo-dodecanoyl-L-homoserine lactone; cis-2-Dodecenoic acid; AIP-1; CSP; CSP; Blp; SHP2; SHP3; cCF10; iCF10; cAD1; iAD1; ComX pheromone; PhrA pentapeptide; PhrC pentapeptide; PhrE pentapeptide; PhrF pentapeptide; PhrG pentapeptide; PhrH pentapeptide; PhrK pentapeptide; NprX peptide; PapR peptide; AIP-2; AIP-3; AIP-4; AgrD peptide; AgrD1 peptide; GBAP; R-THMF

Name of this pathway: Quorum sensing - Carnobacterium maltaromaticum
KEGG pathway cml02024
Class: Cellular Processes > Cellular community - prokaryotes

Quorum sensing (QS) is a regulatory system that allows bacteria to share information about cell density and adjust gene expression accordingly. All QS bacteria produce and release chemical signal molecules called autoinducers (AIs) that increase in concentration as a function of cell density. The most commonly studied AIs belong to one of the following three categories: acylated homoserine lactones, also referred to as AI-1, used by Gram-negative bacteria; peptide signals, used by Gram-positive bacteria; and AI-2, used by both Gram-negative and Gram-positive bacteria. QS can be divided into at least 4 steps: production of AIs by the bacterial cell; release of AIs, either actively or passively, into the surrounding environment; recognition of AIs by specific receptors; and leading to changes in gene regulation once they exceed a threshold concentration. The processes controlled by QS include virulence, competence, conjugation, antibiotic production, motility, sporulation, and biofilm formation.

Related pathways:
* Flagellar assembly
